Fructose and mannose metabolism - Gordonia abscondita MP11Mi
KEGG pathway gabs00051
Organism: Gordonia abscondita MP11Mi
Derived from the reference map by orthology, which does not show that the pathway is active here.
Only part of this genome's gene assignments is listed here.
Class: Metabolism > Carbohydrate metabolism

[Reactions]
* D-Fructose 1,6-bisphosphate => D-Fructose 6-phosphate. D-Fructose 1,6-bisphosphate + H2O <=> D-Fructose 6-phosphate + Orthophosphate (R00762, EC 3.1.3.11). Catalysed by fructose-1,6-bisphosphatase II: glpX (MP11Mi_03980).
* D-Glyceraldehyde 3-phosphate <=> Glycerone phosphate (R01015, EC 5.3.1.1). Catalysed by triosephosphate isomerase (TIM): tpiA (MP11Mi_32950).
